Benzoxazinoid biosynthesis in Thermoanaerobacter brockii subsp. finnii (strain ATCC 43586 / DSM 3389 / AKO-1)
Subsystem of Path2Models BMID000000141766, a genome-scale metabolic model of Thermoanaerobacter brockii subsp. finnii (strain ATCC 43586 / DSM 3389 / AKO-1). It holds 1 reaction and 1 gene.
The model assigns no subsystems; reactions are grouped by the KEGG pathway of their KEGG reaction, so a group may be only a fragment of its pathway. Arrows are two-way because the pipeline did not curate directions.

reaction | equation | compartment | EC | gene rule | PMID
(1S,2R)-1-C-(indol-3-yl)glycerol 3-phosphate D-glyceraldehyde-3-phosphate-lyase | indole + D-glyceraldehyde 3-phosphate ⇌ (1S,2R)-1-C-(indol-3-yl)glycerol 3-phosphate(2-) | intracellular | 4.1.2.8, 4.2.1.20 | Thebr_0919 | -